Organism: Flavipsychrobacter stenotrophus. Proteins placed by automatic annotation (unreviewed entries).

Sub-pathway: IMP from 5-formamido-1-(5-phospho-D-ribosyl)imidazole-4-carboxamide
Step 1 of 1: IMP cyclohydrolase (EC 3.5.4.10); phosphoribosylaminoimidazolecarboxamide formyltransferase (EC 2.1.2.3). Genes: purH (CJD36_009855, A0A2S7SYT5)
  IMP + H2O = 5-formamido-1-(5-phospho-D-ribosyl)imidazole-4-carboxamide [RHEA:18445]
  (6R)-10-formyltetrahydrofolate + 5-amino-1-(5-phospho-beta-D-ribosyl)imidazole-4-carboxamide = 5-formamido-1-(5-phospho-D-ribosyl)imidazole-4-carboxamide + (6S)-5,6,7,8-tetrahydrofolate [RHEA:22192]

Sub-pathway: N(1)-(5-phospho-D-ribosyl)glycinamide from 5-phospho-alpha-D-ribose 1-diphosphate
Step 2 of 2: phosphoribosylamine--glycine ligase (EC 6.3.4.13). Genes: purD (CJD36_004655, A0A2S7T1F5)
  5-phospho-beta-D-ribosylamine + glycine + ATP = N(1)-(5-phospho-beta-D-ribosyl)glycinamide + ADP + phosphate + H(+) [RHEA:17453]

Sub-pathway: N(2)-formyl-N(1)-(5-phospho-D-ribosyl)glycinamide from N(1)-(5-phospho-D-ribosyl)glycinamide (10-formyl THF route)
Step 1 of 1: phosphoribosylglycinamide formyltransferase 1 (EC 2.1.2.2). Genes: purN (CJD36_011570, A0A2S7SV38)
  N(1)-(5-phospho-beta-D-ribosyl)glycinamide + (6R)-10-formyltetrahydrofolate = N(2)-formyl-N(1)-(5-phospho-beta-D-ribosyl)glycinamide + (6S)-5,6,7,8-tetrahydrofolate + H(+) [RHEA:15053]

Sub-pathway: 5-amino-1-(5-phospho-D-ribosyl)imidazole from N(2)-formyl-N(1)-(5-phospho-D-ribosyl)glycinamide
Step 1 of 2: phosphoribosylformylglycinamidine synthase (EC 6.3.5.3). Genes: purS (CJD36_019010, A0A2S7SR19), purL (CJD36_013205, A0A2S7SVG0)
  N(2)-formyl-N(1)-(5-phospho-beta-D-ribosyl)glycinamide + L-glutamine + ATP + H2O = 2-formamido-N(1)-(5-O-phospho-beta-D-ribosyl)acetamidine + L-glutamate + ADP + phosphate + H(+) [RHEA:17129]
Step 1 of 2: phosphoribosylformylglycinamidine synthase (EC 6.3.5.3); glutaminase (EC 3.5.1.2). Genes: purQ (CJD36_002175, A0A2S7T185)
  N(2)-formyl-N(1)-(5-phospho-beta-D-ribosyl)glycinamide + L-glutamine + ATP + H2O = 2-formamido-N(1)-(5-O-phospho-beta-D-ribosyl)acetamidine + L-glutamate + ADP + phosphate + H(+) [RHEA:17129]
  L-glutamine + H2O = L-glutamate + NH4(+) [RHEA:15889]
Step 2 of 2: phosphoribosylformylglycinamidine cyclo-ligase (EC 6.3.3.1). Genes: CJD36_019380 (A0A2S7SS81)
  2-formamido-N(1)-(5-O-phospho-beta-D-ribosyl)acetamidine + ATP = 5-amino-1-(5-phospho-beta-D-ribosyl)imidazole + ADP + phosphate + H(+) [RHEA:23032]

Sub-pathway: 5-amino-1-(5-phospho-D-ribosyl)imidazole-4-carboxylate from 5-amino-1-(5-phospho-D-ribosyl)imidazole (N5-CAIR route)
Step 1 of 2: 5-(carboxyamino)imidazole ribonucleotide synthase (EC 6.3.4.18). Genes: purK (CJD36_021465, A0A2S7SQS7), purK (CJD36_021230, A0A2S7SQU0)
  5-amino-1-(5-phospho-beta-D-ribosyl)imidazole + hydrogencarbonate + ATP = 5-carboxyamino-1-(5-phospho-D-ribosyl)imidazole + ADP + phosphate + 2 H(+) [RHEA:19317]
Step 2 of 2: 5-(carboxyamino)imidazole ribonucleotide mutase (EC 5.4.99.18). Genes: purE (CJD36_021460, A0A2S7SQ10), purE (CJD36_021225, A0A2S7SQC9), purE (CJD36_004000, A0A2S7T1V7)
  5-carboxyamino-1-(5-phospho-D-ribosyl)imidazole + H(+) = 5-amino-1-(5-phospho-D-ribosyl)imidazole-4-carboxylate [RHEA:13193]

Sub-pathway: 5-amino-1-(5-phospho-D-ribosyl)imidazole-4-carboxamide from 5-amino-1-(5-phospho-D-ribosyl)imidazole-4-carboxylate
Step 1 of 2: phosphoribosylaminoimidazolesuccinocarboxamide synthase (EC 6.3.2.6). Genes: purC (CJD36_017980, A0A2S7SSU6)
  5-amino-1-(5-phospho-D-ribosyl)imidazole-4-carboxylate + L-aspartate + ATP = (2S)-2-[5-amino-1-(5-phospho-beta-D-ribosyl)imidazole-4-carboxamido]succinate + ADP + phosphate + 2 H(+) [RHEA:22628]
Step 2 of 2: adenylosuccinate lyase (EC 4.3.2.2). Genes: CJD36_014675 (A0A2S7ST76)
  (2S)-2-[5-amino-1-(5-phospho-beta-D-ribosyl)imidazole-4-carboxamido]succinate = 5-amino-1-(5-phospho-beta-D-ribosyl)imidazole-4-carboxamide + fumarate [RHEA:23920]
  N(6)-(1,2-dicarboxyethyl)-AMP = fumarate + AMP [RHEA:16853]

Pathway: IMP biosynthesis via de novo pathway (purine metabolism) in Flavipsychrobacter stenotrophus.
